A KEGG organism pathway
Organism: Thermoanaerobacter wiegelii (Prokaryotes > Bacteria > Clostridia > Thermoanaerobacter)
Genes are placed on KEGG's reference pathway by orthology. The organism may not use every step.

[Reactions]
* Malonyl-CoA + Acyl-carrier protein => Malonyl-[acyl-carrier protein]. Malonyl-CoA + Acyl-carrier protein <=> CoA + Malonyl-[acyl-carrier protein] (R01626, EC 2.3.1.39). Catalysed by [acyl-carrier-protein] S-malonyltransferase: Thewi_1428.
* Apo-[acyl-carrier protein] => Acyl-carrier protein. CoA + Apo-[acyl-carrier protein] <=> Adenosine 3',5'-bisphosphate + Acyl-carrier protein (R01625, EC 2.7.8.7). Catalysed by holo-[acyl-carrier protein] synthase: Thewi_2074.

[Other genes on the map]
* Thewi_1426: Acyl carrier protein [K02078]

This pathway is Mycolic acid biosynthesis - Thermoanaerobacter wiegelii.
KEGG pathway twi00074
Class: Metabolism > Lipid metabolism
